Folate transport and metabolism - Capnocytophaga cynodegmi
KEGG pathway ccyn04981
Organism: Capnocytophaga cynodegmi (Prokaryotes > Bacteria > Bacteroidota > Capnocytophaga)
The steps and any description are KEGG's general ones. This genome's genes are matched to them by orthology.
Only part of this genome's gene assignments is listed here.
Class: Organismal Systems > Digestive system

[Genes]
  CGC48_08850: dihydrofolate reductase [K00287; EC 1.5.1.3]
  CGC48_05195: thymidylate synthase [K00560; EC 2.1.1.45]
  glyA (CGC48_01610): serine hydroxymethyltransferase [K00600; EC 2.1.2.1]
  CGC48_08410: 5-formyltetrahydrofolate cyclo-ligase [K01934; EC 6.3.3.2]
